Cell wall polysaccharide biosynthesis in Mycobacterium stomatepiae

Class: Cell wall biogenesis. Proteins placed by automatic annotation (unreviewed entries).

Other members. Genes: aftA (MSTO_41070, A0A7I7QCS4)
